Galactose metabolism in Caldicoprobacter faecalis

Class: Carbohydrate metabolism. Proteins placed by automatic annotation (unreviewed entries).

Member: UDP-glucose--hexose-1-phosphate uridylyltransferase (EC 2.7.7.12). Genes: galT (SAMN05444406_10958, A0A1I5V1Z1)
  alpha-D-galactose 1-phosphate + UDP-alpha-D-glucose = alpha-D-glucose 1-phosphate + UDP-alpha-D-galactose [RHEA:13989]
Member: UDP-glucose 4-epimerase (EC 5.1.3.2). Genes: SAMN05444406_10764 (A0A1I5UJT2)
  UDP-alpha-D-glucose = UDP-alpha-D-galactose [RHEA:22168]
